L-serine biosynthesis in Emergomyces pasteurianus Ep9510

Class: Amino-acid biosynthesis. Proteins placed by automatic annotation (unreviewed entries).

Sub-pathway: L-serine from 3-phospho-D-glycerate
Step 1 of 3: phosphoglycerate dehydrogenase (EC 1.1.1.95). Genes: AJ78_05732 (A0A1J9QF99)
  (2R)-3-phosphoglycerate + NAD(+) = 3-phosphooxypyruvate + NADH + H(+) [RHEA:12641]
Step 1 of 3: phosphoglycerate dehydrogenase (EC 1.1.1.95); 2-oxoglutarate reductase (EC 1.1.1.399). Genes: AJ78_04937 (A0A1J9Q3G0)
  (2R)-3-phosphoglycerate + NAD(+) = 3-phosphooxypyruvate + NADH + H(+) [RHEA:12641]
  (R)-2-hydroxyglutarate + NAD(+) = 2-oxoglutarate + NADH + H(+) [RHEA:49612]
Step 2 of 3: phosphoserine transaminase (EC 2.6.1.52). Genes: AJ78_07562 (A0A1J9Q974)
  O-phospho-L-serine + 2-oxoglutarate = 3-phosphooxypyruvate + L-glutamate [RHEA:14329]
  4-(phosphooxy)-L-threonine + 2-oxoglutarate = (R)-3-hydroxy-2-oxo-4-phosphooxybutanoate + L-glutamate [RHEA:16573]

Not placed at a step:
Other members. Genes: AJ78_01926 (A0A1J9PQ51)
